# Lysine degradation - Pseudochaenichthys georgianus (South Georgia icefish)
KEGG pathway pgeo00310
Organism: Pseudochaenichthys georgianus (South Georgia icefish) (Eukaryotes > Animals > Fishes > other Teleostei)
Projected from a reference pathway through KEGG orthologs, so not all of it need apply to this organism.
Class: Metabolism > Amino acid metabolism

[Lysine degradation, lysine => saccharopine => acetoacetyl-CoA (module M00032, complete in this genome)]
Step 1: L-Lysine => N6-(L-1,3-Dicarboxypropyl)-L-lysine. N6-(L-1,3-Dicarboxypropyl)-L-lysine + NADP+ + H2O <=> L-Lysine + 2-Oxoglutarate + NADPH + H+ (R00716, EC 1.5.1.8). Catalysed by alpha-aminoadipic semialdehyde synthase: aass (117448336).
Step 2: N6-(L-1,3-Dicarboxypropyl)-L-lysine <=> L-2-Aminoadipate 6-semialdehyde. N6-(L-1,3-Dicarboxypropyl)-L-lysine + NAD+ + H2O <=> L-Glutamate + L-2-Aminoadipate 6-semialdehyde + NADH + H+ (R02313, EC 1.5.1.9). Catalysed by alpha-aminoadipic semialdehyde synthase: aass.
Step 3: L-2-Aminoadipate 6-semialdehyde => L-2-Aminoadipate. L-2-Aminoadipate 6-semialdehyde + NAD+ + H2O <=> L-2-Aminoadipate + NADH + H+ (R03102, EC 1.2.1.31). Catalysed by aldehyde dehydrogenase family 7 member A1: 117445293, 117445447. Alternatively: L-2-Aminoadipate 6-semialdehyde + NADP+ + H2O <=> L-2-Aminoadipate + NADPH + H+ (R03103, EC 1.2.1.31). Catalysed by aldehyde dehydrogenase family 7 member A1: 117445293, 117445447.
Step 4: L-2-Aminoadipate <=> 2-Oxoadipate. L-2-Aminoadipate + 2-Oxoglutarate <=> 2-Oxoadipate + L-Glutamate (R01939, EC 2.6.1.39). Catalysed by kynurenine/2-aminoadipate aminotransferase: aadat (117463545).
Step 5: 2-Oxoadipate + Enzyme N6-(lipoyl)lysine => [Dihydrolipoyllysine-residue succinyltransferase] S-glutaryldihydrolipoyllysine. 2-Oxoadipate + Enzyme N6-(lipoyl)lysine <=> [Dihydrolipoyllysine-residue succinyltransferase] S-glutaryldihydrolipoyllysine + CO2 (R01940, EC 1.2.4.-). Catalysed by 2-oxoadipate dehydrogenase E1 component: dhtkd1 (117448032). Alternatively: 2-Oxoadipate + Thiamin diphosphate <=> 4-Carboxy-1-hydroxybutyryl-ThPP + CO2 (R13166, EC 1.2.4.-). Catalysed by 2-oxoadipate dehydrogenase E1 component: dhtkd1. Then: 4-Carboxy-1-hydroxybutyryl-ThPP + Enzyme N6-(lipoyl)lysine <=> [Dihydrolipoyllysine-residue succinyltransferase] S-glutaryldihydrolipoyllysine + Thiamin diphosphate (R13167, EC 1.2.4.-). Catalysed by 2-oxoadipate dehydrogenase E1 component: dhtkd1.
Step 6: [Dihydrolipoyllysine-residue succinyltransferase] S-glutaryldihydrolipoyllysine => Glutaryl-CoA. Glutaryl-CoA + Enzyme N6-(dihydrolipoyl)lysine <=> CoA + [Dihydrolipoyllysine-residue succinyltransferase] S-glutaryldihydrolipoyllysine (R02571, EC 2.3.1.61). Catalysed by 2-oxoglutarate dehydrogenase E2 component (dihydrolipoamide succinyltransferase): 117440035, dlst (117467717).
* Alternative to steps 5-6: 2-Oxoadipate => Glutaryl-CoA. 2-Oxoadipate + CoA + NAD+ <=> Glutaryl-CoA + CO2 + NADH + H+ (R01933, EC 1.2.1.-). Catalysed by dihydrolipoyl dehydrogenase: dldh (117443446); 2-oxoglutarate dehydrogenase E2 component (dihydrolipoamide succinyltransferase): 117440035, dlst; 2-oxoadipate dehydrogenase E1 component: dhtkd1.
Step 7: New starting compound: Enzyme N6-(dihydrolipoyl)lysine => Enzyme N6-(lipoyl)lysine. Enzyme N6-(dihydrolipoyl)lysine + NAD+ <=> Enzyme N6-(lipoyl)lysine + NADH + H+ (R07618, EC 1.8.1.4). Catalysed by dihydrolipoyl dehydrogenase: dldh.
Step 8: From the product of step 6: Glutaryl-CoA => Crotonoyl-CoA. Glutaryl-CoA + Electron-transferring flavoprotein <=> Crotonoyl-CoA + Reduced electron-transferring flavoprotein + CO2 (R02488, EC 1.3.8.6). Catalysed by glutaryl-CoA dehydrogenase: gcdha (117448641), 117451454.
Step 9: Crotonoyl-CoA => (S)-3-Hydroxybutanoyl-CoA. (S)-3-Hydroxybutanoyl-CoA <=> Crotonoyl-CoA + H2O (R03026, EC 4.2.1.17). Catalysed by enoyl-CoA hydratase: echs1 (117459487); enoyl-CoA hydratase / 3-hydroxyacyl-CoA dehydrogenase / 3,2-trans-enoyl-CoA isomerase: ehhadh (117466946); enoyl-CoA hydratase / long-chain 3-hydroxyacyl-CoA dehydrogenase: hadhab (117467666).
Step 10: (S)-3-Hydroxybutanoyl-CoA <=> Acetoacetyl-CoA. (S)-3-Hydroxybutanoyl-CoA + NAD+ <=> Acetoacetyl-CoA + NADH + H+ (R01975, EC 1.1.1.35). Catalysed by 3-hydroxyacyl-CoA dehydrogenase: hadh (117449463); enoyl-CoA hydratase / 3-hydroxyacyl-CoA dehydrogenase / 3,2-trans-enoyl-CoA isomerase: ehhadh.

[Further reactions]
* Acetoacetyl-CoA => Acetyl-CoA. 2 Acetyl-CoA <=> CoA + Acetoacetyl-CoA (R00238, EC 2.3.1.9). Catalysed by acetyl-CoA C-acetyltransferase: acat2 (117439772), acat1 (117458249).
* L-Pipecolate => (S)-2,3,4,5-Tetrahydropyridine-2-carboxylate. L-Pipecolate + Oxygen <=> (S)-2,3,4,5-Tetrahydropyridine-2-carboxylate + Hydrogen peroxide (R02204, EC 1.5.3.7). Catalysed by sarcosine oxidase / L-pipecolate oxidase: pipox (117456955).
* Protein lysine => Procollagen 5-hydroxy-L-lysine. Protein lysine + 2-Oxoglutarate + Oxygen <=> Procollagen 5-hydroxy-L-lysine + Succinate + CO2 (R03376, EC 1.14.11.4). Catalysed by procollagen-lysine,2-oxoglutarate 5-dioxygenase 1: 117448927, plod1a (117450149); procollagen-lysine,2-oxoglutarate 5-dioxygenase 2: plod2 (117465660).
* Procollagen 5-hydroxy-L-lysine => 5-(D-Galactosyloxy)-L-lysine-procollagen. UDP-alpha-D-galactose + Procollagen 5-hydroxy-L-lysine <=> UDP + 5-(D-Galactosyloxy)-L-lysine-procollagen (R03380, EC 2.4.1.50). Catalysed by collagen beta-1,O-galactosyltransferase: colgalt2b (117445104), colgalt1a (117450666), cercam (117456371), 117462158, 117465499.
* L-Hydroxylysine => 5-Phosphooxy-L-lysine. GTP + L-Hydroxylysine <=> GDP + 5-Phosphooxy-L-lysine (R03378, EC 2.7.1.81). Catalysed by hydroxylysine kinase: hykk.2 (117445443), 117445561.
* 5-Phosphooxy-L-lysine => L-2-Aminoadipate 6-semialdehyde. 5-Phosphooxy-L-lysine + H2O <=> L-2-Aminoadipate 6-semialdehyde + Ammonia + Orthophosphate (R10270, EC 4.2.3.134). Catalysed by 5-phosphonooxy-L-lysine phospho-lyase: phykpl (117453362).
* Protein lysine => Protein N6-methyl-L-lysine. Protein lysine + S-Adenosyl-L-methionine <=> Protein N6-methyl-L-lysine + S-Adenosyl-L-homocysteine (R03875, EC 2.1.1.354, 2.1.1.355, 2.1.1.356, 2.1.1.357, 2.1.1.359, 2.1.1.360, 2.1.1.361, 2.1.1.367, 2.1.1.370, 2.1.1.371, 2.1.1.60). Catalysed by [histone H3]-lysine9 N-methyltransferase (ecotropic virus integration site 1 protein): mecom (117457863); [histone H3]-lysine4 N-trimethyltransferase ASH1L: ash1l (117455328), 139432861; [histone H3]-lysine4 N-trimethyltransferase MLL1: kmt2a (117457455); [histone H3]-lysine4 N-trimethyltransferase MLL2: kmt2d (117449483); [histone H3]-lysine4 N-trimethyltransferase MLL3: kmt2cb (117462421); [histone H3]-lysine4 N-trimethyltransferase MLL5: kmt2e (117468384); [histone H3]-lysine9 N-trimethyltransferase SUV39H: suv39h1b (117448963), 117449516; [histone H3]-lysine9 N-trimethyltransferase EHMT: ehmt1a (117452544), ehmt2 (117455282); [histone H3]-lysine4 N-trimethyltransferase SETD1: setd1a (117450876), setd1ba (117456664); [histone H3]-lysine36 N-trimethyltransferase: setd2 (117460444); [histone H3]-lysine36 N-dimethyltransferase NSD2: nsd2 (117467562); [histone H3]-lysine4 N-dimethyltransferase / [histone H3]-lysine27 N-dimethyltransferase: nsd3 (117452322); [histone H3]-lysine4/36 N-trimethyltransferase SMYD: smyd2a (117439508), 117439582, smyd3 (117439624), smyd1a (117443959), smyd1b (117451878); [histone H3]-lysine79 N-trimethyltransferase: dot1l (117445938); [histone H4]-lysine20 N-methyltransferase SETD8: kmt5ab (117453176), kmt5aa (117456051); [histone H3]-lysine27 N-trimethyltransferase EZH2: ezh2 (117465631); [histone H3]-lysine9 N-trimethyltransferase PRDM2: prdm2b (117446410), prdm2a (117449298); [histone H3]-lysine36 N-dimethyltransferase SETMAR: setmar (117447169); [histone H3]-lysine4 N-trimethyltransferase MLL4: kmt2ba (117455559), kmt2bb (117460876); [histone H3]-lysine36 N-dimethyltransferase NSD1: nsd1a (117453693), nsd1b (117458193); [histone H3]-lysine27 N-trimethyltransferase EZH1: ezh1 (117451145); [histone H3]-lysine9 N-trimethyltransferase SETDB2: setdb2 (117443648); calmodulin-lysine N-methyltransferase: camkmt (117459602); [histone H4]-lysine20 N-methyltransferase PRDM6: prdm6 (117453157); [histone H3]-lysine4 N-trimethyltransferase PRDM7/9: prdm9 (117465196); [histone H3]-lysine9 N-methyltransferase: prdm16 (117450129).
* Protein N6-methyl-L-lysine => Protein N6,N6-dimethyl-L-lysine. S-Adenosyl-L-methionine + Protein N6-methyl-L-lysine <=> S-Adenosyl-L-homocysteine + Protein N6,N6-dimethyl-L-lysine (R04866, EC 2.1.1.354, 2.1.1.355, 2.1.1.356, 2.1.1.357, 2.1.1.359, 2.1.1.360, 2.1.1.362, 2.1.1.370, 2.1.1.371, 2.1.1.60). Catalysed by [histone H3]-lysine4 N-trimethyltransferase ASH1L: ash1l, 139432861; [histone H3]-lysine4 N-trimethyltransferase MLL1: kmt2a; [histone H3]-lysine4 N-trimethyltransferase MLL2: kmt2d; [histone H3]-lysine4 N-trimethyltransferase MLL3: kmt2cb; [histone H3]-lysine4 N-trimethyltransferase MLL5: kmt2e; [histone H3]-lysine9 N-trimethyltransferase SUV39H: suv39h1b, 117449516; [histone H3]-lysine9 N-trimethyltransferase EHMT: ehmt1a, ehmt2; [histone H3]-lysine4 N-trimethyltransferase SETD1: setd1a, setd1ba; [histone H3]-lysine36 N-trimethyltransferase: setd2; [histone H3]-lysine36 N-dimethyltransferase NSD2: nsd2; [histone H3]-lysine4 N-dimethyltransferase / [histone H3]-lysine27 N-dimethyltransferase: nsd3; [histone H3]-lysine4/36 N-trimethyltransferase SMYD: smyd2a, 117439582, smyd3, smyd1a, smyd1b; [histone H3]-lysine79 N-trimethyltransferase: dot1l; [histone H4]-N-methyl-L-lysine20 N-methyltransferase: kmt5c (117450888), kmt5b (117463000); [histone H3]-lysine27 N-trimethyltransferase EZH2: ezh2; [histone H3]-lysine9 N-trimethyltransferase PRDM2: prdm2b, prdm2a; [histone H3]-lysine36 N-dimethyltransferase SETMAR: setmar; [histone H3]-lysine4 N-trimethyltransferase MLL4: kmt2ba, kmt2bb; [histone H3]-lysine36 N-dimethyltransferase NSD1: nsd1a, nsd1b; [histone H3]-lysine27 N-trimethyltransferase EZH1: ezh1; [histone H3]-lysine9 N-trimethyltransferase SETDB2: setdb2; calmodulin-lysine N-methyltransferase: camkmt; [histone H3]-lysine4 N-trimethyltransferase PRDM7/9: prdm9.
* Protein N6,N6-dimethyl-L-lysine => Protein N6,N6,N6-trimethyl-L-lysine. S-Adenosyl-L-methionine + Protein N6,N6-dimethyl-L-lysine <=> S-Adenosyl-L-homocysteine + Protein N6,N6,N6-trimethyl-L-lysine (R04867, EC 2.1.1.354, 2.1.1.355, 2.1.1.356, 2.1.1.359, 2.1.1.360, 2.1.1.366, 2.1.1.60). Catalysed by [histone H3]-lysine4 N-trimethyltransferase ASH1L: ash1l, 139432861; [histone H3]-lysine4 N-trimethyltransferase MLL1: kmt2a; [histone H3]-lysine4 N-trimethyltransferase MLL2: kmt2d; [histone H3]-lysine4 N-trimethyltransferase MLL3: kmt2cb; [histone H3]-lysine4 N-trimethyltransferase MLL5: kmt2e; [histone H3]-lysine9 N-trimethyltransferase SUV39H: suv39h1b, 117449516; [histone H3]-lysine9 N-trimethyltransferase EHMT: ehmt1a, ehmt2; [histone H3]-N6,N6-dimethyl-lysine9 N-methyltransferase: setdb1b (117461095); [histone H3]-lysine4 N-trimethyltransferase SETD1: setd1a, setd1ba; [histone H3]-lysine36 N-trimethyltransferase: setd2; [histone H3]-lysine36 N-dimethyltransferase NSD2: nsd2; [histone H3]-lysine4 N-dimethyltransferase / [histone H3]-lysine27 N-dimethyltransferase: nsd3; [histone H3]-lysine4/36 N-trimethyltransferase SMYD: smyd2a, 117439582, smyd3, smyd1a, smyd1b; [histone H3]-lysine79 N-trimethyltransferase: dot1l; [histone H3]-lysine27 N-trimethyltransferase EZH2: ezh2; [histone H3]-lysine9 N-trimethyltransferase PRDM2: prdm2b, prdm2a; [histone H3]-lysine4 N-trimethyltransferase MLL4: kmt2ba, kmt2bb; [histone H3]-lysine36 N-dimethyltransferase NSD1: nsd1a, nsd1b; [histone H3]-lysine27 N-trimethyltransferase EZH1: ezh1; [histone H3]-lysine9 N-trimethyltransferase SETDB2: setdb2; calmodulin-lysine N-methyltransferase: camkmt; [histone H3]-lysine4 N-trimethyltransferase PRDM7/9: prdm9.
* N6,N6,N6-Trimethyl-L-lysine => (3S)-3-Hydroxy-N6,N6,N6-trimethyl-L-lysine. N6,N6,N6-Trimethyl-L-lysine + 2-Oxoglutarate + Oxygen <=> (3S)-3-Hydroxy-N6,N6,N6-trimethyl-L-lysine + Succinate + CO2 (R03451, EC 1.14.11.8). Catalysed by trimethyllysine dioxygenase: tmlhe (117458743).
* 4-Trimethylammoniobutanal => 4-Trimethylammoniobutanoate. 4-Trimethylammoniobutanal + NAD+ + H2O <=> 4-Trimethylammoniobutanoate + NADH + H+ (R03283, EC 1.2.1.3, 1.2.1.47). Catalysed by aldehyde dehydrogenase (NAD+): aldh16a1 (117440626), 117456943, 117457113, aldh3a2b (117459087), 117460601; aldehyde dehydrogenase family 9 member A1: 117445033, aldh9a1b (117462240); aldehyde dehydrogenase family 7 member A1: 117445293, 117445447.
* 4-Trimethylammoniobutanoate => Carnitine. 4-Trimethylammoniobutanoate + 2-Oxoglutarate + Oxygen <=> Carnitine + Succinate + CO2 (R02397, EC 1.14.11.1). Catalysed by gamma-butyrobetaine dioxygenase: bbox1 (117464138).

[Modules complete in this genome]
* Lysine degradation, lysine => saccharopine => acetoacetyl-CoA (M00032)
